Galactose metabolism in Nocardioides immobilis

Class: Carbohydrate metabolism. Proteins placed by automatic annotation (unreviewed entries).

Member: UDP-glucose 4-epimerase (EC 5.1.3.2). Genes: galE (D0Z08_28970, A0A417XTC8), galE (D0Z08_06055, A0A417Y5H4)
  UDP-alpha-D-glucose = UDP-alpha-D-galactose [RHEA:22168]
